Organism: Paraurantiacibacter namhicola JCM 16345, genome GCF_001687545.1 (Alphaproteobacteria); 6 of 9 orthologous groups of one pathway present.

- NadB, Aspartate oxidase (COG0029; EC 1.4.3.16): A6F65_RS03310 (WP_067789905.1, 528 aa)
- NadA, Quinolinate synthase (COG0379; EC 2.5.1.72): A6F65_RS12115 (WP_067789303.1, 328 aa)
- NadC, Nicotinate-nucleotide pyrophosphorylase (COG0157; EC 2.4.2.19): A6F65_RS02430 (WP_067785581.1, 286 aa)
- NadD, Nicotinate mononucleotide adenylyltransferase (COG1057; EC 2.7.7.18): A6F65_RS01900 (WP_067789736.1, 219 aa)
- NadE, NAD+ synthase (COG0171; EC 6.3.1.5): A6F65_RS06755 (WP_067787089.1, 685 aa)
- PncC, Nicotinamide mononucleotide deamidase (COG1546; EC 3.5.1.42): A6F65_RS08145 (WP_205631869.1, 165 aa)
Not found in this genome: PncB (COG1488), NadR (COG1056), NadR3 (COG3172)

Pathway or system: NAD biosynthesis.
